Organism: Flavobacterium defluvii. Proteins placed by automatic annotation (unreviewed entries).

Sub-pathway: 2-hydroxy-3-oxobutyl phosphate from D-ribulose 5-phosphate
Step 1 of 1: 3,4-dihydroxy-2-butanone-4-phosphate synthase (EC 4.1.99.12). Genes: ribB (SAMN05443663_106232, A0A1M5RJT9)
  D-ribulose 5-phosphate = (2S)-2-hydroxy-3-oxobutyl phosphate + formate + H(+) [RHEA:18457]

Sub-pathway: 5-amino-6-(D-ribitylamino)uracil from GTP
Step 2 of 4: diaminohydroxyphosphoribosylaminopyrimidine deaminase (EC 3.5.4.26); 5-amino-6-(5-phosphoribosylamino)uracil reductase (EC 1.1.1.193). Genes: SAMN05443663_10725 (A0A1M5S6D5)
  2,5-diamino-6-hydroxy-4-(5-phosphoribosylamino)-pyrimidine + H2O + H(+) = 5-amino-6-(5-phospho-D-ribosylamino)uracil + NH4(+) [RHEA:21868]
  5-amino-6-(5-phospho-D-ribitylamino)uracil + NADP(+) = 5-amino-6-(5-phospho-D-ribosylamino)uracil + NADPH + H(+) [RHEA:17845]

Sub-pathway: riboflavin from 2-hydroxy-3-oxobutyl phosphate and 5-amino-6-(D-ribitylamino)uracil
Step 1 of 2: 6,7-dimethyl-8-ribityllumazine synthase (EC 2.5.1.78). Genes: ribH (SAMN05443663_104207, A0A1M5NH74)
  (2S)-2-hydroxy-3-oxobutyl phosphate + 5-amino-6-(D-ribitylamino)uracil = 6,7-dimethyl-8-(1-D-ribityl)lumazine + phosphate + 2 H2O + H(+) [RHEA:26152]

Pathway: riboflavin biosynthesis (cofactor biosynthesis) in Flavobacterium defluvii.
